Protoporphyrin-IX biosynthesis in Micromonospora pisi

Class: Porphyrin-containing compound metabolism. Proteins placed by automatic annotation (unreviewed entries).

Sub-pathway: 5-aminolevulinate from L-glutamyl-tRNA(Glu)
Step 1 of 2: glutamyl-tRNA reductase (EC 1.2.1.70). Genes: hemA (BDK92_3093, A0A495JKA1)
  (S)-4-amino-5-oxopentanoate + tRNA(Glu) + NADP(+) = L-glutamyl-tRNA(Glu) + NADPH + H(+) [RHEA:12344]
Step 2 of 2: glutamate-1-semialdehyde 2,1-aminomutase (EC 5.4.3.8). Genes: hemL (BDK92_4029, A0A495JL86)
  (S)-4-amino-5-oxopentanoate = 5-aminolevulinate [RHEA:14265]

Sub-pathway: coproporphyrinogen-III from 5-aminolevulinate
Step 1 of 4: porphobilinogen synthase (EC 4.2.1.24). Genes: BDK92_3090 (A0A495JL48)
  2 5-aminolevulinate = porphobilinogen + 2 H2O + H(+) [RHEA:24064]
Step 4 of 4: uroporphyrinogen decarboxylase (EC 4.1.1.37). Genes: hemE (BDK92_5352, A0A495JR12)
  uroporphyrinogen III + 4 H(+) = coproporphyrinogen III + 4 CO2 [RHEA:19865]
